Lipoprotein biosynthesis (signal peptide cleavage) in Desulfovibrio litoralis DSM 11393

Class: Protein modification. Proteins placed by automatic annotation (unreviewed entries).

Other members. Genes: lspA (SAMN02745728_01666, A0A1M7T7L0)
